AMP biosynthesis via salvage pathway in Actibacterium mucosum KCTC 23349

Class: Purine metabolism. Proteins placed by automatic annotation (unreviewed entries).

Sub-pathway: AMP from ADP
Step 1 of 1: adenylate kinase (EC 2.7.4.3). Genes: adk (ACMU_16985, A0A037ZE84), adk (ACMU_05285, A0A037ZL65)
  AMP + ATP = 2 ADP [RHEA:12973]

Sub-pathway: AMP from adenine
Step 1 of 1: adenine phosphoribosyltransferase (EC 2.4.2.7). Genes: apt (ACMU_09595, A0A037ZMH7)
  AMP + diphosphate = 5-phospho-alpha-D-ribose 1-diphosphate + adenine [RHEA:16609]
